# Quorum sensing - Leptolyngbya boryana
KEGG pathway lbo02024
Organism: Leptolyngbya boryana (Prokaryotes > Bacteria > Cyanobacteriota > Leptolyngbya)
Genes are placed on KEGG's reference pathway by orthology. The organism may not use every step.
Class: Cellular Processes > Cellular community - prokaryotes

Genes
LBWT_32680: hypothetical protein [K03666]
LBWT_32790: anthranilate/para-aminobenzoate synthase component I [K01657; EC 4.1.3.27]
LBWT_25090: glutamine amidotransferase of anthranilate synthase or aminodeoxychorismate synthase [K01658; EC 4.1.3.27]
LBWT_51980: phenazine biosynthesis protein PhzF family [K06998; EC 5.3.3.17]
LBWT_28570: Tat pathway signal sequence domain protein [K02055]
LBWT_52650: hypothetical protein [K02055]
LBWT_28600: binding-protein-dependent transport system inner membrane protein [K02053]
LBWT_28590: binding-protein-dependent transport system inner membrane protein [K02054]
LBWT_28560: ABC transporter [K02052]
LBWT_45630: amino acid/amide ABC transporter substrate-binding protein, HAAT family [K01999]
LBWT_45640: amino acid/amide ABC transporter membrane protein 1, HAAT family [K01997]
LBWT_45650: amino acid/amide ABC transporter membrane protein 2, HAAT family [K01998]
LBWT_45610: ATP-binding protein of branched-chain amino acid ABC transporter [K01995]
LBWT_45620: amino acid/amide ABC transporter ATP-binding protein 2, HAAT family [K01996]
LBWT_X0380: Rhs-family protein [K20276]
LBWT_11310: Long-chain-fatty-acid--CoA ligase [K01897; EC 6.2.1.3]
LBWT_6910: AMP-dependent synthetase/ligase [K01897; EC 6.2.1.3]
LBWT_25750: cyclic nucleotide-binding protein [K10914]
LBWT_53030: cAMP-binding protein [K10914]
LBWT_7430: cyclic nucleotide-binding protein [K10914]
LBWT_9690: cAMP-binding protein [K10914]
LBWT_52560: 5-amino-6-(5-phosphoribosylamino)uracil reductase [K11752; EC 3.5.4.26, 1.1.1.193]
LBWT_15210: ABC-type dipeptide transport system, periplasmic component [K02035]
LBWT_15220: extracellular solute-binding protein family 5 [K02035]
LBWT_23700: ABC-type dipeptide transport system, periplasmic component [K02035]
LBWT_540: ABC-type dipeptide transport system, periplasmic component [K02035]
LBWT_16520: binding-protein-dependent transport system inner membrane protein [K02033]
LBWT_30050: ABC-type dipeptide/oligopeptide/nickel transport system, permease component [K02033]
LBWT_43330: ABC-type dipeptide/oligopeptide/nickel transport system, permease component [K02033]
LBWT_30060: ABC-type dipeptide/oligopeptide/nickel transport system, permease component [K02034]
LBWT_36830: ABC-type dipeptide/oligopeptide/nickel transport system, permease component [K02034]
LBWT_46670: dipeptide/oligopeptide/nickel ABC transporter permease [K02034]
LBWT_37360: ABC transporter ATP-binding protein [K02031]
LBWT_45700: ABC transporter-like protein [K02031]
LBWT_1990: YidC/Oxa1 family membrane protein insertase [K03217]
LBWT_36060: subtilisin-like serine protease [K14645; EC 3.4.21.-]
LBWT_48470: thermitase [K14645; EC 3.4.21.-]
LBWT_34800: Preprotein translocase subunit SecE [K03073]
LBWT_930: protein translocase, SecG subunit [K03075]
LBWT_1850: preprotein translocase SecY [K03076]
LBWT_10350: preprotein translocase subunit secA [K03070; EC 7.4.2.8]
LBWT_21510: signal recognition particle-docking protein FtsY [K03110]
LBWT_28790: Signal recognition particle protein [K03106; EC 3.6.5.4]
